Vesicle trafficking > multi-pathway trafficking regulation > clathrin coated vesicle (CCV) machinery > AP-5 cargo adaptor complex > large subunit zeta (AP5Z)
Oryza sativa Japonica Group, MapMan bin assignment (MapMan store resource 541)

Identifier: 22.5.1.6.1
Parent bin: Vesicle trafficking > multi-pathway trafficking regulation > clathrin coated vesicle (CCV) machinery > AP-5 cargo adaptor complex

Genes assigned to this bin (1):
- LOC4337073 (uncharacterized LOC4337073)
